A KEGG organism pathway
Organism: Azospirillum sp. TSH100 (Prokaryotes > Bacteria > Alphaproteobacteria > Azospirillum)
Derived from the reference map by orthology, which does not show that the pathway is active here.

Reaction sequence 1
(1) D-Fructose 6-phosphate <=> D-Mannose 6-phosphate. D-Mannose 6-phosphate <=> D-Fructose 6-phosphate (R00772, EC 5.3.1.8). Catalysed by mannose-1-phosphate guanylyltransferase / mannose-6-phosphate isomerase: E6C72_30280, E6C72_30905.
(2) D-Mannose 6-phosphate <=> D-Mannose 1-phosphate (R01818, EC 5.4.2.8). Catalysed by phosphomannomutase: E6C72_25970.
(3) D-Mannose 1-phosphate => GDP-mannose. GTP + D-Mannose 1-phosphate <=> Diphosphate + GDP-mannose (R00885, EC 2.7.7.13). Catalysed by mannose-1-phosphate guanylyltransferase / mannose-6-phosphate isomerase: E6C72_30280, E6C72_30905.

Reaction sequence 2
(1) GDP-mannose => GDP-4-dehydro-6-deoxy-D-mannose. GDP-mannose <=> GDP-4-dehydro-6-deoxy-D-mannose + H2O (R00888, EC 4.2.1.47). Catalysed by GDPmannose 4,6-dehydratase: gmd (E6C72_30985), E6C72_30990.
(2) GDP-4-dehydro-6-deoxy-D-mannose <=> GDP-6-deoxy-D-mannose. GDP-6-deoxy-D-mannose + NAD+ <=> GDP-4-dehydro-6-deoxy-D-mannose + NADH + H+ (R03397, EC 1.1.1.281). Catalysed by GDP-4-dehydro-6-deoxy-D-mannose reductase: E6C72_30875. Alternatively: GDP-6-deoxy-D-mannose + NADP+ <=> GDP-4-dehydro-6-deoxy-D-mannose + NADPH + H+ (R03399, EC 1.1.1.281). Catalysed by GDP-4-dehydro-6-deoxy-D-mannose reductase: E6C72_30875.

Further reactions
GDP-4-dehydro-6-deoxy-D-mannose => GDP-L-fucose. GDP-L-fucose + NADP+ <=> GDP-4-dehydro-6-deoxy-D-mannose + NADPH + H+ (R05692, EC 1.1.1.271). Catalysed by GDP-L-fucose synthase: E6C72_26825, E6C72_30925.
D-Fructose => D-Fructose 6-phosphate. ATP + D-Fructose <=> ADP + D-Fructose 6-phosphate (R00760, EC 2.7.1.4). Catalysed by fructokinase: E6C72_06660, E6C72_25420, E6C72_29330.
D-Fructose 6-phosphate => D-Fructose 1,6-bisphosphate. ATP + D-Fructose 6-phosphate <=> ADP + D-Fructose 1,6-bisphosphate (R00756, EC 2.7.1.11). Catalysed by ATP-dependent phosphofructokinase / diphosphate-dependent phosphofructokinase: E6C72_11885.
D-Fructose 1,6-bisphosphate => D-Fructose 6-phosphate. D-Fructose 1,6-bisphosphate + H2O <=> D-Fructose 6-phosphate + Orthophosphate (R00762, EC 3.1.3.11). Catalysed by fructose-1,6-bisphosphatase II / sedoheptulose-1,7-bisphosphatase: glpX (E6C72_08935).
D-Fructose 6-phosphate <=> D-Fructose 1,6-bisphosphate. Diphosphate + D-Fructose 6-phosphate <=> Orthophosphate + D-Fructose 1,6-bisphosphate (R00764, EC 2.7.1.90). Catalysed by ATP-dependent phosphofructokinase / diphosphate-dependent phosphofructokinase: E6C72_11885.
D-Fructose 1,6-bisphosphate <=> D-Glyceraldehyde 3-phosphate. D-Fructose 1,6-bisphosphate <=> Glycerone phosphate + D-Glyceraldehyde 3-phosphate (R01068, EC 4.1.2.13). Catalysed by fructose-bisphosphate aldolase, class I: E6C72_08320.
D-Glyceraldehyde 3-phosphate <=> Glycerone phosphate (R01015, EC 5.3.1.1). Catalysed by triosephosphate isomerase (TIM): E6C72_10065.
D-Fructose 1-phosphate <=> Glycerone phosphate + D-Glyceraldehyde (R02568, EC 4.1.2.13). Catalysed by fructose-bisphosphate aldolase, class I: E6C72_08320.
D-Fructose 1-phosphate => D-Fructose 1,6-bisphosphate. ATP + D-Fructose 1-phosphate <=> ADP + D-Fructose 1,6-bisphosphate (R13203, EC 2.7.1.56). Catalysed by 1-phosphofructokinase: pfkB (E6C72_21175).
D-Fructose => D-Fructose 1-phosphate. Protein N(pi)-phospho-L-histidine + D-Fructose <=> Protein histidine + D-Fructose 1-phosphate (R03232, EC 2.7.1.202). Catalysed by fructose PTS system EIIBC or EIIC component: E6C72_21170.
D-Mannose => D-Mannose 6-phosphate. Protein N(pi)-phospho-L-histidine + D-Mannose <=> Protein histidine + D-Mannose 6-phosphate (R02630, EC 2.7.1.191). Catalysed by mannose PTS system EIIA component: E6C72_04760.
L-Rhamnose <=> L-Rhamnulose (R02437, EC 5.3.1.14). Catalysed by L-rhamnose isomerase / sugar isomerase: rhaI (E6C72_14515).
alpha-D-Glucose <=> D-Fructose (R00878, EC 5.3.1.5). Catalysed by xylose isomerase: xylA (E6C72_22005).
L-Fuculose 1-phosphate => (S)-Lactaldehyde + Glycerone phosphate. L-Fuculose 1-phosphate <=> Glycerone phosphate + (S)-Lactaldehyde (R02262, EC 4.1.2.17). Catalysed by L-fuculose-phosphate aldolase: E6C72_07670.
D-Allose 6-phosphate <=> D-Allulose 6-phosphate (R09030, EC 5.3.1.6). Catalysed by ribose 5-phosphate isomerase B: rpiB (E6C72_08540).
L-Fucose => L-Fucono-1,5-lactone. L-Fucose + NAD+ <=> L-Fucono-1,5-lactone + NADH + H+ (R08926, EC 1.1.1.122). Catalysed by D-threo-aldose 1-dehydrogenase: E6C72_22715, E6C72_22940, E6C72_22965.
L-Fucono-1,5-lactone => L-Fuconate. L-Fucono-1,5-lactone + H2O <=> L-Fuconate (R10689, EC 3.1.1.120). Catalysed by L-fucono-1,5-lactonase: E6C72_22960.
2-Dehydro-3-deoxy-L-fuconate => 2,4-Diketo-3-deoxy-L-fuconate. 2-Dehydro-3-deoxy-L-fuconate + NAD+ <=> 2,4-Diketo-3-deoxy-L-fuconate + NADH + H+ (R10690, EC 1.1.1.434). Catalysed by 2-dehydro-3-deoxy-L-fuconate 4-dehydrogenase: E6C72_22985, E6C72_24420.
D-Mannitol 1-phosphate <=> Mannitol. D-Mannitol 1-phosphate + H2O <=> Mannitol + Orthophosphate (R02167, EC 3.1.3.22). Catalysed by mannitol-1-/sugar-/sorbitol-6-phosphatase: E6C72_23780.

Name of this pathway: Fructose and mannose metabolism - Azospirillum sp. TSH100
KEGG pathway azs00051
Class: Metabolism > Carbohydrate metabolism

Modules complete in this genome
GDP-L-Fuc biosynthesis, GDP-Man => GDP-L-Fuc (M01016)
GDP-Man biosynthesis, Fru-6P => GDP-Man (M01000)
GDP-D-Rha biosynthesis, GDP-Man => GDP-D-Rha (M01018)
